Phytohormone action > jasmonic acid > biosynthesis > phospholipase A (DAD1)
Arabidopsis thaliana, MapMan bin assignment (MapMan store resource 532)

Identifier: 11.7.1.1
Parent bin: Phytohormone action > jasmonic acid > biosynthesis

Genes assigned to this bin (1):
- DAD1 (alpha/beta-Hydrolases superfamily protein)
